Organism: Avicennia marina
Source: MapMan bin assignment (PLAZA 5.0)

Genes assigned to this bin (2):
- MSTRG.22881
- MSTRG.11256

MapMan bin: Solute transport > primary active transport > V-type ATPase complex > peripheral V1 subcomplex > subunit C
Identifier: 24.1.1.2.3
Parent bin: Solute transport > primary active transport > V-type ATPase complex > peripheral V1 subcomplex
